Galactose metabolism in Anaerobranca californiensis DSM 14826
Subsystem of EMBL GEMs Anaerobranca californiensis DSM 14826, a genome-scale metabolic model of Anaerobranca californiensis DSM 14826. It holds 3 reactions and 1 gene.
The model file names no subsystems; reactions are grouped by the subsystem or pathway that their identifiers have in BiGG, VMH, KEGG or MetaCyc, so a group may be only a fragment of its pathway.

- Alpha-D-Galactose 1-phosphate + H+ + UTP <=> Diphosphate + UDPgalactose in the cytosol. Galactose 1 phosphate uridylyltransferase (EC 2.7.7.64), encoded by WP_072905136.1.
- H2O + Tryptophanyl-beta-D-glucuronide => D-Glucuronate + H+ + L-Tryptophan in the cytosol. Beta-glucuronidase (tryptophanyl), no gene assigned.
- L-Tryptophan + UDP-D-glucuronate <=> UDP + Tryptophanyl-beta-D-glucuronide in the cytosol. Glucuronosyltransferase (tryptophanyl), no gene assigned.